L-methionine biosynthesis via salvage pathway in Priestia megaterium QM B1551

Class: Amino-acid biosynthesis. Proteins placed by automatic annotation (unreviewed entries).

Sub-pathway: S-methyl-5-thio-alpha-D-ribose 1-phosphate from S-methyl-5'-thioadenosine (hydrolase route)
Step 1 of 2: adenosylhomocysteine nucleosidase (EC 3.2.2.9); methylthioadenosine nucleosidase (EC 3.2.2.16). Genes: mtnN (BMQ_4596, D5DSY8)
  S-methyl-5'-thioadenosine + H2O = 5-(methylsulfanyl)-D-ribose + adenine [RHEA:13617]
  S-adenosyl-L-homocysteine + H2O = S-(5-deoxy-D-ribos-5-yl)-L-homocysteine + adenine [RHEA:17805]
  5'-deoxyadenosine + H2O = 5-deoxy-D-ribose + adenine [RHEA:29859]
Step 2 of 2: S-methyl-5-thioribose kinase (EC 2.7.1.100). Genes: mtnK (BMQ_1247, D5DZB6)
  5-(methylsulfanyl)-D-ribose + ATP = 5-(methylsulfanyl)-alpha-D-ribose 1-phosphate + ADP + H(+) [RHEA:22312]

Sub-pathway: L-methionine from S-methyl-5-thio-alpha-D-ribose 1-phosphate
Step 1 of 6: S-methyl-5-thioribose-1-phosphate isomerase (EC 5.3.1.23). Genes: mtnA (BMQ_1246, D5DZB5)
  5-(methylsulfanyl)-alpha-D-ribose 1-phosphate = 5-(methylsulfanyl)-D-ribulose 1-phosphate [RHEA:19989]
Step 2 of 6: methylthioribulose 1-phosphate dehydratase (EC 4.2.1.109). Genes: mtnB (BMQ_1252, D5DZC1)
  5-(methylsulfanyl)-D-ribulose 1-phosphate = 5-methylsulfanyl-2,3-dioxopentyl phosphate + H2O [RHEA:15549]
Step 3 of 6: 2,3-diketo-5-methylthiopentyl-1-phosphate enolase (EC 5.3.2.5). Genes: mtnW (BMQ_1250, D5DZB9)
  5-methylsulfanyl-2,3-dioxopentyl phosphate = 2-hydroxy-5-methylsulfanyl-3-oxopent-1-enyl phosphate [RHEA:18769]
Step 4 of 6: 2-hydroxy-3-keto-5-methylthiopentenyl-1-phosphate phosphatase (EC 3.1.3.87). Genes: mtnX (BMQ_1251, D5DZC0)
  2-hydroxy-5-methylsulfanyl-3-oxopent-1-enyl phosphate + H2O = 1,2-dihydroxy-5-(methylsulfanyl)pent-1-en-3-one + phosphate [RHEA:14481]
Step 5 of 6: acireductone dioxygenase (Fe(2+)-requiring) (EC 1.13.11.54); acireductone dioxygenase (Ni(2+)-requiring) (EC 1.13.11.53). Genes: mtnD (BMQ_1253, D5DZC2)
  1,2-dihydroxy-5-(methylsulfanyl)pent-1-en-3-one + O2 = 4-methylsulfanyl-2-oxobutanoate + formate + 2 H(+) [RHEA:24504]
  1,2-dihydroxy-5-(methylsulfanyl)pent-1-en-3-one + O2 = 3-(methylsulfanyl)propanoate + CO + formate + 2 H(+) [RHEA:14161]
